Organism: Petunia inflata
Source: PlantRegMap
Method: promoter scan with the factor's binding motif, no further support

Genes with the motif in their promoter (588):
Peinf101Scf02138g01005, Peinf101Scf00088g01006, Peinf101Scf00682g01013, Peinf101Scf03174g00007, Peinf101Scf02361g00021, Peinf101Scf01889g04033, Peinf101Scf00261g12007, Peinf101Scf00468g02026, Peinf101Scf03322g00014, Peinf101Scf04117g00025, Peinf101Scf00275g03007, Peinf101Scf01142g01036, Peinf101Scf00571g22009, Peinf101Scf00185g03018, Peinf101Scf00468g01020, Peinf101Scf05741g00003, Peinf101Ctg13782682g00001, Peinf101Scf00297g02013, Peinf101Scf00452g03017, Peinf101Scf01528g02020, Peinf101Scf00476g06039, Peinf101Scf06105g00008, Peinf101Scf01533g02041, Peinf101Scf00231g01010, Peinf101Scf01543g00037,
Peinf101Scf04083g00009, Peinf101Scf01200g09019, Peinf101Scf06506g00037, Peinf101Scf02612g00014, Peinf101Scf01208g01024, Peinf101Scf02876g00071, Peinf101Scf01482g02036, Peinf101Scf01620g00019, Peinf101Scf00050g01014, Peinf101Scf05598g00008, Peinf101Scf00011g01020, Peinf101Scf01234g07005, Peinf101Scf00258g17001, Peinf101Ctg13569030g00004, Peinf101Scf00445g05002, Peinf101Scf01553g04010, Peinf101Scf04304g00015, Peinf101Scf02171g00010, Peinf101Scf00049g09026, Peinf101Scf00750g01006, Peinf101Scf00951g07003, Peinf101Scf01528g01003, Peinf101Scf01320g05012, Peinf101Scf00058g02002, Peinf101Scf03765g00011,
Peinf101Scf00019g00017, Peinf101Scf01057g01003, Peinf101Scf00335g08001, Peinf101Scf01271g05002, Peinf101Scf01192g09021, Peinf101Scf00301g05020, Peinf101Scf02652g00047, Peinf101Scf00084g09035, Peinf101Scf01136g02009, Peinf101Scf00677g07002, Peinf101Scf02872g01032, Peinf101Ctg13563816g00001, Peinf101Scf02426g00018, Peinf101Scf00022g00004, Peinf101Scf00160g14002, Peinf101Scf01436g06020, Peinf101Scf00441g04005, Peinf101Scf00500g17019, Peinf101Scf00191g02005, Peinf101Scf00146g15061, Peinf101Scf00071g19012, Peinf101Scf17737g00004, Peinf101Scf01452g07012, Peinf101Scf00229g02002, Peinf101Scf00001g27019,
Peinf101Scf00590g40011, Peinf101Scf00255g05034, Peinf101Scf00846g00022, Peinf101Scf01850g03020, Peinf101Scf02641g00038, Peinf101Scf00332g01002, Peinf101Scf01228g00020, Peinf101Scf01233g00007, Peinf101Scf01278g08003, Peinf101Scf07353g00021, Peinf101Scf07121g00002, Peinf101Scf00304g22002, Peinf101Scf03280g00009, Peinf101Scf01164g09007, Peinf101Scf02661g01011, Peinf101Scf00631g04016, Peinf101Scf00650g04004, Peinf101Scf01609g00005, Peinf101Scf00043g03010, Peinf101Scf00247g01004, Peinf101Scf01843t00001, Peinf101Scf00159g10010, Peinf101Scf00236g08024, Peinf101Scf00171g06024, Peinf101Scf00197g14016,
Peinf101Scf01192g08053, Peinf101Scf00974g19018, Peinf101Scf00702g10001, Peinf101Scf01393g03011, Peinf101Scf00832g03004, Peinf101Scf00168g14002, Peinf101Scf02190g00003, Peinf101Scf00461g04024, Peinf101Scf01790g01038, Peinf101Scf00397g04002, Peinf101Scf00346g14005, Peinf101Scf06604g00025, Peinf101Scf00428g03012, Peinf101Scf00811g00008, Peinf101Scf00657g04007, Peinf101Scf05332g00026, Peinf101Scf00001g00020, Peinf101Scf02527g00005, Peinf101Scf05758g00002, Peinf101Scf01267g01002, Peinf101Scf03069g00002, Peinf101Scf01350t00001, Peinf101Scf00019g17010, Peinf101Ctg13199506g00001, Peinf101Scf01574g02001,
Peinf101Scf03425g00014, Peinf101Scf01077g06018, Peinf101Scf01510g01019, Peinf101Scf00382g01002, Peinf101Scf01172g02015, Peinf101Scf00140g02002, Peinf101Scf00904g02030, Peinf101Scf01574g03001, Peinf101Scf00562g05001, Peinf101Scf00029t05001, Peinf101Scf03344g00010, Peinf101Scf00871g05001, Peinf101Scf00082g03001, Peinf101Scf01013g00006, Peinf101Scf00834g01011, Peinf101Scf01018g01009, Peinf101Scf00887g04005, Peinf101Scf02446g02028, Peinf101Scf01267g05026, Peinf101Scf00071g13015, Peinf101Scf03039g04004, Peinf101Scf00230g02028, Peinf101Scf00120g11020, Peinf101Scf00427g16026, Peinf101Scf00373g27004,
Peinf101Scf03511g01036, Peinf101Scf00286g07017, Peinf101Scf00248g01022, Peinf101Scf17242g00013, Peinf101Scf05251g00010, Peinf101Scf00175g15014, Peinf101Scf00898g02028, Peinf101Scf00140g22014, Peinf101Scf05374g00003, Peinf101Scf07373g00014, Peinf101Scf00645g12009, Peinf101Scf00926g02006, Peinf101Scf01553g01014, Peinf101Scf00005g00014, Peinf101Scf01670g01019, Peinf101Scf00784g04011, Peinf101Scf00240g01005, Peinf101Scf02920g01007, Peinf101Scf00925g22002, Peinf101Scf04017g01080, Peinf101Scf00871g08012, Peinf101Scf00471g16029, Peinf101Scf00471g01038, Peinf101Scf01022t11001, Peinf101Scf00317g02025,
Peinf101Scf02138g02037, Peinf101Scf00415t15001, Peinf101Scf00197g01018, Peinf101Scf04519g02026, Peinf101Scf00504g15018, Peinf101Scf02578g01014, Peinf101Scf00258g23003, Peinf101Scf00534g00009, Peinf101Scf00558g06013, Peinf101Scf00968g09022, Peinf101Scf00534t03001, Peinf101Scf00415g10023, Peinf101Scf01670g01022, Peinf101Scf00519g03005, Peinf101Scf00738g00020, Peinf101Scf00111g00036, Peinf101Scf00221g10014, Peinf101Scf02135g00019, Peinf101Scf06250g00004, Peinf101Scf00251g13017, Peinf101Scf20664g00004, Peinf101Scf00001g15019, Peinf101Scf00797g11016, Peinf101Scf01356g00033, Peinf101Scf00523g05003,
Peinf101Scf01035g00031, Peinf101Scf00652g12001, Peinf101Scf00256g01014, Peinf101Scf01648g03008, Peinf101Scf00540g07023, Peinf101Scf02312g02023, Peinf101Scf02707g01029, Peinf101Scf01356g00027, Peinf101Scf01633g08021, Peinf101Scf00177g03017, Peinf101Scf07361g00021, Peinf101Scf01836g09026, Peinf101Scf01468g07040, Peinf101Scf06099g00003, Peinf101Scf00146g14035, Peinf101Scf00486g02011, Peinf101Scf00835g11031, Peinf101Scf02037g00022, Peinf101Scf00068g02016, Peinf101Scf00902g01029, Peinf101Scf02920g00029, Peinf101Scf00930g00027, Peinf101Scf00837g12004, Peinf101Scf03734g00009, Peinf101Scf00035g04014,
Peinf101Scf02665g01020, Peinf101Scf00782g15004, Peinf101Scf01633g02030, Peinf101Scf01775t02001, Peinf101Scf00500g03037, Peinf101Scf00032g19005, Peinf101Scf02974g02029, Peinf101Scf06102g00005, Peinf101Scf01093g08012, Peinf101Scf03250g00014, Peinf101Scf00086g01009, Peinf101Scf01175g03039, Peinf101Scf00267g02028, Peinf101Scf00087g10002, Peinf101Scf00098g00006, Peinf101Scf00823g03008, Peinf101Scf00142g13002, Peinf101Scf01509g00007, Peinf101Scf00514g15010, Peinf101Scf00382g12007, Peinf101Scf01734g04036, Peinf101Scf00172g05003, Peinf101Scf01969g00031, Peinf101Scf00167g04013, Peinf101Scf02877g01039,
Peinf101Scf02444g00013, Peinf101Scf04944g00016, Peinf101Scf01317g11029, Peinf101Scf05251g00016, Peinf101Scf00665g03027, Peinf101Scf00167g06017, Peinf101Scf00405g03002, Peinf101Scf03171g03016, Peinf101Scf00951g05016, Peinf101Scf01503g00001, Peinf101Scf01438g02017, Peinf101Scf01036t00001, Peinf101Scf00198g04014, Peinf101Scf05096g00028, Peinf101Scf00889g18021, Peinf101Scf00677g13019, Peinf101Scf05184g00012, Peinf101Scf01452g13037, Peinf101Scf11275t00001, Peinf101Scf00471g01033, Peinf101Scf04503g00012, Peinf101Scf02685g03015, Peinf101Scf01844g06005, Peinf101Scf01015g00015, Peinf101Scf00672g12025,
Peinf101Scf02591g00009, Peinf101Scf00539g04005, Peinf101Ctg13554634g00004, Peinf101Scf01933g08005, Peinf101Scf00782g18032, Peinf101Scf00066g02062, Peinf101Scf01631g01046, Peinf101Scf00856g01008, Peinf101Scf00778g19012, Peinf101Scf01077g18014, Peinf101Scf01393g04011, Peinf101Scf19860g00001, Peinf101Scf01365g02024, Peinf101Scf05146g00020, Peinf101Scf00692g18023, Peinf101Scf00552g01007, Peinf101Scf01734g01026, Peinf101Scf05211g00014, Peinf101Scf02263g00002, Peinf101Scf01572g00007, Peinf101Scf02332g01015, Peinf101Scf00545g03028, Peinf101Scf00297g03011, Peinf101Scf00107g11042, Peinf101Scf00424g01014,
Peinf101Scf02353g01005, Peinf101Scf01786g09012, Peinf101Scf00578g05029, Peinf101Scf00661g05059, Peinf101Scf04218g00013, Peinf101Scf00310g03015, Peinf101Scf01482g15033, Peinf101Scf01336g02009, Peinf101Scf00042g06015, Peinf101Scf00216g03005, Peinf101Scf03701g00023, Peinf101Scf04025g00033, Peinf101Scf00415g15021, Peinf101Scf01633g01037, Peinf101Scf01192g00008, Peinf101Scf01985g02017, Peinf101Scf00100g01010, Peinf101Scf00975g01004, Peinf101Scf01175g07020, Peinf101Scf00578g01010, Peinf101Scf01057g06017, Peinf101Scf01272g03026, Peinf101Scf00438g01024, Peinf101Scf00039g22001, Peinf101Scf03448g00019,
Peinf101Scf00359g06033, Peinf101Scf01234g05026, Peinf101Scf01077g15023, Peinf101Scf01353g01003, Peinf101Scf02218g00004, Peinf101Scf00132g10009, Peinf101Scf00461t04001, Peinf101Scf03531g00030, Peinf101Scf02318g07038, Peinf101Scf00193g14008, Peinf101Scf00152g09001, Peinf101Scf02178g00005, Peinf101Scf01192g07039, Peinf101Scf02029g00027, Peinf101Scf00459g03015, Peinf101Scf00504g16008, Peinf101Scf01556g03032, Peinf101Scf00204g08004, Peinf101Scf01889g11031, Peinf101Scf00590g16024, Peinf101Scf00091t15006, Peinf101Scf00838g00006, Peinf101Scf01169g02011, Peinf101Scf05729g00001, Peinf101Scf00679g01022,
Peinf101Scf00677g08012, Peinf101Scf03069g01001, Peinf101Ctg13808738g00006, Peinf101Scf01853g04019, Peinf101Scf06407g00002, Peinf101Scf01853g05017, Peinf101Scf00332g00024, Peinf101Scf01482g11036, Peinf101Scf00221g15002, Peinf101Scf00762g11014, Peinf101Scf01671g02003, Peinf101Scf01460g00001, Peinf101Scf00650g18034, Peinf101Scf00244g07020, Peinf101Scf00176g06021, Peinf101Scf00507g15012, Peinf101Scf00037g13015, Peinf101Scf19860g00002, Peinf101Scf02974g04033, Peinf101Scf00363g00022, Peinf101Scf00231g19010, Peinf101Scf00959g12001, Peinf101Scf02171g00009, Peinf101Scf01179g01009, Peinf101Scf03611g00009,
Peinf101Scf00530g01011, Peinf101Scf00050g06012, Peinf101Scf00699g01006, Peinf101Scf00191g12009, Peinf101Scf01920g00013, Peinf101Scf00421g05028, Peinf101Scf00973g00016, Peinf101Scf01945g03020, Peinf101Scf00307g01002, Peinf101Scf00321g06016, Peinf101Scf00536g17004, Peinf101Scf03592g00004, Peinf101Scf00650g21018, Peinf101Scf00562g03001, Peinf101Scf00032g17019, Peinf101Scf00049g13024, Peinf101Scf03555g01022, Peinf101Scf04495g00040, Peinf101Scf00016g00014, Peinf101Scf01611g03016, Peinf101Scf00437g10020, Peinf101Scf00968g09020, Peinf101Scf03526g01038, Peinf101Scf00335g14008, Peinf101Scf01186g02023,
Peinf101Scf00445g04018, Peinf101Scf00431g00016, Peinf101Scf00435g10017, Peinf101Scf00055g19018, Peinf101Scf01659g01015, Peinf101Scf01889g14005, Peinf101Scf01499g00018, Peinf101Scf01482g12029, Peinf101Scf00674g07021, Peinf101Scf00906g03008, Peinf101Scf00001g05022, Peinf101Scf00506g11022, Peinf101Scf00754g02013, Peinf101Scf00782t02001, Peinf101Scf02141g00036, Peinf101Scf00062g06029, Peinf101Scf01836g03022, Peinf101Scf00184g03033, Peinf101Ctg13377530g00003, Peinf101Scf00981g01029, Peinf101Scf01627g00006, Peinf101Scf00500g08029, Peinf101Scf00094g02025, Peinf101Scf07918g00007, Peinf101Scf00281g01013,
Peinf101Scf00003g01011, Peinf101Scf00516g01003, Peinf101Scf05229g00021, Peinf101Scf01452g13010, Peinf101Scf00480g02002, Peinf101Scf03978g00009, Peinf101Scf00575g07035, Peinf101Scf00771g07001, Peinf101Scf04740g00009, Peinf101Scf01044g00007, Peinf101Scf03137g00052, Peinf101Scf00930g01007, Peinf101Scf00606g07017, Peinf101Scf02710g00021, Peinf101Scf03438g00034, Peinf101Scf00013g07019, Peinf101Scf01556g07007, Peinf101Scf00898g02026, Peinf101Scf01166g07043, Peinf101Scf01100g00007, Peinf101Scf01734g01036, Peinf101Scf00944g00003, Peinf101Scf00145g07007, Peinf101Scf01889g17047, Peinf101Scf01368g05017,
Peinf101Scf00471g14003, Peinf101Scf00205g04013, Peinf101Scf00437g08009, Peinf101Scf00661g00018, Peinf101Scf01938g04022, Peinf101Scf02989g00011, Peinf101Scf02582g00020, Peinf101Scf00042g04016, Peinf101Scf00244t15001, Peinf101Scf00001g09002, Peinf101Scf00386g04020, Peinf101Scf00019g11007, Peinf101Scf01203g12019, Peinf101Scf00061g00022, Peinf101Scf05667g00003, Peinf101Scf00022g03026, Peinf101Scf00650g21036, Peinf101Scf01738g04010, Peinf101Scf00961g09039, Peinf101Scf04017g00031, Peinf101Scf00463g02009, Peinf101Scf00416g03026, Peinf101Scf00441g08049, Peinf101Scf01756g00010, Peinf101Scf00317g00021,
Peinf101Scf05020g00047, Peinf101Scf00500g09036, Peinf101Scf00175g15013, Peinf101Scf00811g00054, Peinf101Scf03781g00006, Peinf101Scf02811g00002, Peinf101Scf00236g12020, Peinf101Scf04724g00006, Peinf101Scf00471g08010, Peinf101Scf01848g00025, Peinf101Scf00968g00018, Peinf101Scf00217g06001, Peinf101Scf02798g01006, Peinf101Scf01123g10008, Peinf101Scf00748g00022, Peinf101Scf00823g13001, Peinf101Scf00167g08008, Peinf101Scf00329g01008, Peinf101Scf00364g12012, Peinf101Scf00454g00007, Peinf101Scf00197g32015, Peinf101Scf00030g04020, Peinf101Scf01544g01011, Peinf101Scf00734g07008, Peinf101Scf00347g09013,
Peinf101Scf03275g01035, Peinf101Scf03752g00019, Peinf101Scf00145g11006, Peinf101Scf05229g00030, Peinf101Scf00256g09018, Peinf101Scf00151g16023, Peinf101Scf01005g03024, Peinf101Scf01775g07010, Peinf101Scf00050g06011, Peinf101Scf00500g16011, Peinf101Scf00357g10002, Peinf101Scf00146g04031, Peinf101Scf01166g02018, Peinf101Scf00267g09008, Peinf101Scf01192g02040, Peinf101Scf00403g00007, Peinf101Scf05465g00004, Peinf101Scf01326g04016, Peinf101Scf00094g01014, Peinf101Scf00796g00007, Peinf101Scf00022g03043, Peinf101Scf02093g00007, Peinf101Scf03053g00011, Peinf101Scf01495g00025, Peinf101Scf00022g01016,
Peinf101Scf01234g10004, Peinf101Scf00606g08020, Peinf101Scf01844g05014, Peinf101Scf01009g02012, Peinf101Scf00784g00030, Peinf101Scf00579g00015, Peinf101Scf00762g05004, Peinf101Scf00062g02002, Peinf101Scf00278g05044, Peinf101Scf02793g00020, Peinf101Scf00679g00017, Peinf101Scf00235g05005, Peinf101Scf00990g02033, Peinf101Scf00199g19020, Peinf101Scf00019g02022, Peinf101Scf00191g34011, Peinf101Scf00762g12013, Peinf101Scf00116g06003, Peinf101Scf05103g00001, Peinf101Scf01775g05026, Peinf101Scf06916g00023, Peinf101Scf00652g03017, Peinf101Scf02698g00012, Peinf101Scf00289g01014, Peinf101Scf00650g04003,
Peinf101Scf05410g01043, Peinf101Scf01192g02056, Peinf101Scf00035g07007, Peinf101Scf02353g01034, Peinf101Scf03679g05056, Peinf101Scf00132g14017, Peinf101Scf00782g11024, Peinf101Scf01075g00002, Peinf101Scf00504g14015, Peinf101Scf00637g07016, Peinf101Scf01920g00001, Peinf101Scf02339g04005, Peinf101Scf00276g11015, Peinf101Scf00961g01001, Peinf101Scf00461g00018, Peinf101Scf01348g07016, Peinf101Scf01841g00007, Peinf101Scf04320g00009, Peinf101Scf00719g02019, Peinf101Scf00475g19008, Peinf101Scf01612g00008, Peinf101Scf00664g02003, Peinf101Scf00471g09014, Peinf101Scf01208g02034, Peinf101Scf01282g02032,
Peinf101Scf00661g00006, Peinf101Scf00150g12013, Peinf101Scf00562g08016, Peinf101Scf01889g08037, Peinf101Scf00318g06010, Peinf101Scf00260g16024, Peinf101Scf00665g25045, Peinf101Scf00061g02002, Peinf101Scf00475g13001, Peinf101Scf01393g06005, Peinf101Scf00545g06015, Peinf101Scf02339g05026, Peinf101Scf00336g23035

Regulon: Peinf101Scf00495g09011 targets
